Brucella abortus 45597
======================

Carbohydrate-active enzymes of this genome, by CAZy family (locus or protein name [GenBank protein]).
Taxonomy ID: 235
Lineage: cellular organisms; Bacteria; Pseudomonadati; Pseudomonadota; Alphaproteobacteria; Hyphomicrobiales; Brucellaceae; Brucella/Ochrobactrum group; Brucella; Brucella melitensis group
Glycoside Hydrolases (GH) in 18 proteins; GlycosylTransferases (GT) in 25 proteins; Carbohydrate Esterases (CE) in 3 proteins; Carbohydrate-Binding Modules (CBM) in 2 proteins

GH3
  NBW13_08645 (NagZ) [USC10158.1]
GH23
  NBW13_05985 [USC09688.1]
  NBW13_09745 [USC11751.1]
GH25
  NBW13_15745 [USC12040.1]
  NBW13_05965 [USC09684.1]
GH26
  NBW13_00830 [USC10808.1]
  NBW13_15470 [USC11990.1]
GH73
  NBW13_00175 [USC10688.1]
GH102
  NBW13_03050 [USC11194.1]
GH103
  NBW13_02375 [USC11071.1]
  NBW13_05960 [USC09683.1]
  NBW13_12545 [USC12438.1]
  NBW13_04220 [USC11403.1]
GH108
  NBW13_08755 [USC10178.1]
  NBW13_08145 [USC10078.1]
GHnc
  NBW13_11910 [USC12324.1]
  NBW13_07085 [USC09885.1]
  NBW13_12540 [USC12437.1]
GT2
  NBW13_08385 [USC10109.1]
  NBW13_00815 [USC10805.1]
  NBW13_15485 [USC11993.1]
  NBW13_11400 [USC10635.1]
  NBW13_12710 [USC12468.1]
  NBW13_12845 [USC12494.1]
GT4
  NBW13_05695 [USC11657.1]
  NBW13_08155 [USC10080.1]
  NBW13_10255 [USC10444.1]
  NBW13_10310 [USC11759.1]
  NBW13_09100 (fragment) [USC10241.1]
GT19
  NBW13_07335 (LpxB) [USC09933.1]
GT25
  NBW13_05240 [USC11575.1]
  NBW13_11280 [USC10614.1]
GT25+GT121
  NBW13_09885 [USC11754.1]
GT28
  NBW13_06040 (MurG) [USC09698.1]
GT30
  NBW13_13215 (WaaA) [USC12558.1]
GT32
  NBW13_07505 (fragment) [USC09967.1]
GT51
  NBW13_04445 (MtgA) [USC11442.1]
  NBW13_10045 [USC10406.1]
  NBW13_08470 [USC10126.1]
GT119
  NBW13_06035 (FtsW) [USC09697.1]
GTnc
  NBW13_08160 [USC10081.1]
  NBW13_10965 (fragment) [USC10560.1]
CE4
  NBW13_11160 (PuuE) [USC10592.1]
CE9
  NBW13_13750 (NagA) [USC12654.1]
CE11
  NBW13_06075 (LpxC) [USC09705.1]
CBM50
  NBW13_08600 [USC10149.1]
  NBW13_10730 [USC10517.1]